Protoporphyrin-IX biosynthesis in Zavarzinia compransoris

Class: Porphyrin-containing compound metabolism. Proteins placed by automatic annotation (unreviewed entries).

Sub-pathway: 5-aminolevulinate from glycine
Step 1 of 1: 5-aminolevulinate synthase (EC 2.3.1.37). Genes: hemA (DKG75_03095, A0A317EDZ8)
  succinyl-CoA + glycine + H(+) = 5-aminolevulinate + CO2 + CoA [RHEA:12921]

Sub-pathway: coproporphyrinogen-III from 5-aminolevulinate
Step 1 of 4: porphobilinogen synthase (EC 4.2.1.24). Genes: DKG75_02220 (A0A317E8H9)
  2 5-aminolevulinate = porphobilinogen + 2 H2O + H(+) [RHEA:24064]
Step 2 of 4: hydroxymethylbilane synthase (EC 2.5.1.61). Genes: hemC (DKG75_18025, A0A317DWG1)
  4 porphobilinogen + H2O = hydroxymethylbilane + 4 NH4(+) [RHEA:13185]
Step 3 of 4: uroporphyrinogen-III synthase (EC 4.2.1.75). Genes: DKG75_18020 (A0A317DY59)
  hydroxymethylbilane = uroporphyrinogen III + H2O [RHEA:18965]
Step 4 of 4: uroporphyrinogen decarboxylase (EC 4.1.1.37). Genes: hemE (DKG75_11710, A0A317E258)
  uroporphyrinogen III + 4 H(+) = coproporphyrinogen III + 4 CO2 [RHEA:19865]

Sub-pathway: protoporphyrinogen-IX from coproporphyrinogen-III (AdoMet route)
Step 1 of 1: coproporphyrinogen dehydrogenase (EC 1.3.98.3). Genes: hemN (DKG75_18520, A0A317E1E4)
  coproporphyrinogen III + 2 S-adenosyl-L-methionine = protoporphyrinogen IX + 2 5'-deoxyadenosine + 2 L-methionine + 2 CO2 [RHEA:15425]

Sub-pathway: protoporphyrinogen-IX from coproporphyrinogen-III (O2 route)
Step 1 of 1: coproporphyrinogen oxidase (EC 1.3.3.3). Genes: hemF (DKG75_04155, A0A317EEH4)
  coproporphyrinogen III + O2 + 2 H(+) = protoporphyrinogen IX + 2 CO2 + 2 H2O [RHEA:18257]

Sub-pathway: protoporphyrin-IX from protoporphyrinogen-IX
Step 1 of 1. Genes: hemJ (DKG75_11700, A0A317E131)
  protoporphyrinogen IX + 3 A = protoporphyrin IX + 3 AH2 [RHEA:62000]
